One subsystem of Pfuscoglaucum (Penicillium-GEMs), a genome-scale metabolic model of Penicillium fuscoglaucum: 4 reactions and 2 genes.
The model file names no subsystems; reactions are grouped by the subsystem or pathway that their identifiers have in BiGG, VMH, KEGG or MetaCyc, so a group may be only a fragment of its pathway.

1. no name ENZRXN-24059
   S-adenosyl-L-methionine + 6-hydroxy-norbikaverin -> S-adenosyl-L-homocysteine + norbikaverin  (CCO-CYTOSOL)
   Genes: PfusFM041S015-1g03522

2. no name ENZRXN-24060
   S-adenosyl-L-methionine + norbikaverin -> S-adenosyl-L-homocysteine + bikaverin  (CCO-CYTOSOL)
   Genes: PfusFM041S015-1g03522

3. no name ENZRXN-24055
   a holo-[acyl-carrier protein] + 9 malonyl-CoA + 9 H+ -> 9 CO2 + 9 CoA + nonadecane-2,4,6,8,10,12,14,16,18-nononyl-[acp]  (CCO-CYTOSOL)
   Genes: PfusFM041S008-2g02172

4. no name ENZRXN-24056
   nonadecane-2,4,6,8,10,12,14,16,18-nononyl-[acp] -> 3 H2O + pre-bikaverin + a holo-[acyl-carrier protein]  (CCO-CYTOSOL)
   Genes: PfusFM041S008-2g02172

Subsystem: bikaverin biosynthesis